UDP-alpha-D-glucuronate biosynthesis in Arenimonas malthae CC-JY-1

Class: Nucleotide-sugar biosynthesis. Proteins placed by automatic annotation (unreviewed entries).

Sub-pathway: UDP-alpha-D-glucuronate from UDP-alpha-D-glucose
Step 1 of 1: UDP-glucose 6-dehydrogenase (EC 1.1.1.22). Genes: N790_04815 (A0A091BI24)
  UDP-alpha-D-glucose + 2 NAD(+) + H2O = UDP-alpha-D-glucuronate + 2 NADH + 3 H(+) [RHEA:23596]
